Organism: Erythrobacter mangrovi. Proteins placed by automatic annotation (unreviewed entries).

Sub-pathway: isocitrate from oxaloacetate
Step 1 of 2: citrate synthase (unknown stereospecificity) (EC 2.3.3.16); citrate (Si)-synthase (EC 2.3.3.1). Genes: HQR01_09885 (A0A7D4BVW6)
  oxaloacetate + acetyl-CoA + H2O = citrate + CoA + H(+) [RHEA:16845]
Step 2 of 2: aconitate hydratase (EC 4.2.1.3); 2-methylisocitrate dehydratase (EC 4.2.1.99). Genes: acnA (HQR01_03795, A0A7D3XGT7)
  citrate = D-threo-isocitrate [RHEA:10336]
  (2S,3R)-3-hydroxybutane-1,2,3-tricarboxylate = 2-methyl-cis-aconitate + H2O [RHEA:17941]

Sub-pathway: succinate from succinyl-CoA (ligase route)
Step 1 of 1: succinate--CoA ligase (ADP-forming) (EC 6.2.1.5); succinate--CoA ligase (GDP-forming) (EC 6.2.1.4). Genes: sucD (HQR01_11345, A0A7D4C5C9)
  succinate + ATP + CoA = succinyl-CoA + ADP + phosphate [RHEA:17661]
  GTP + succinate + CoA = succinyl-CoA + GDP + phosphate [RHEA:22120]
Step 1 of 1: succinate--CoA ligase (ADP-forming) (EC 6.2.1.5); succinate--CoA ligase (GDP-forming) (EC 6.2.1.4); malate--CoA ligase (EC 6.2.1.9). Genes: sucC (HQR01_06045, A0A7D4BUD2)
  succinate + ATP + CoA = succinyl-CoA + ADP + phosphate [RHEA:17661]
  GTP + succinate + CoA = succinyl-CoA + GDP + phosphate [RHEA:22120]
  (S)-malate + ATP + CoA = (S)-malyl-CoA + ADP + phosphate [RHEA:26193]

Sub-pathway: fumarate from succinate (eukaryal route)
Step 1 of 1: succinate dehydrogenase (EC 1.3.5.1). Genes: HQR01_10105 (A0A7D3Y1X3), HQR01_10420 (A0A7D4BGS5)
  a quinone + succinate = fumarate + a quinol [RHEA:40523]

Sub-pathway: (S)-malate from fumarate
Step 1 of 1: fumarate hydratase (EC 4.2.1.2). Genes: fumC (HQR01_13610, A0A7D3XX71)
  (S)-malate = fumarate + H2O [RHEA:12460]

Not placed at a step:
Other members. Genes: HQR01_04660 (A0A7D3XGZ1), HQR01_04655 (A0A7D4AT59), sdhD (HQR01_10425, A0A7D4B8D5)

Pathway: tricarboxylic acid cycle (carbohydrate metabolism) in Erythrobacter mangrovi.
